EMBL GEMs Spirillospora albida NRRL B 3350: Phosphate and sulfur
Organism: Spirillospora albida NRRL B 3350
8 reactions and 2 genes.
The model file names no subsystems; reactions are grouped by the subsystem or pathway that their identifiers have in BiGG, VMH, KEGG or MetaCyc, so a group may be only a fragment of its pathway.

1. FMN dependent monooxygenase  ethanesulfonate (FDMO1)
   O2 + Ethanesulfonate + Flavin mononucleotide reduced → Acetaldehyde + FMN + H+ + H2O + Sulfite  (cytosol)
   Genes: WP_030168803.1

2. Sulfite reductase  NADPH2 (SULR_1), EC 1.8.1.2
   4 H+ + 3 NADPH + Sulfite → 3 H2O + Hydrogen sulfide + 3 NADP+  (cytosol)
   Genes: WP_030170128.1

3. FmnRD dependent monooxygenase  methanesulfonate (FDMO_1)
   Methanesulfonate + O2 + Flavin mononucleotide reduced → Formaldehyde + FMN + H+ + H2O + Sulfite  (cytosol)
   Genes: WP_030168803.1

4. FMN dependent monooxygenase  butanesulfonate (FDMO2_1)
   O2 + Butanesulfonate + Flavin mononucleotide reduced → Butanal + FMN + H+ + H2O + Sulfite  (cytosol)
   Genes: WP_030168803.1

5. FMN dependent monooxygenase  hexanesulfonate (FDMO3_1)
   O2 + Flavin mononucleotide reduced + Hexanesulfonate → FMN + H+ + H2O + Sulfite + Hexanal  (cytosol)
   Genes: WP_030168803.1

6. FMN dependent monooxygenase  taurine (FDMO4_1)
   O2 + Taurine + Flavin mononucleotide reduced → FMN + H+ + H2O + Sulfite + Aminoacetaldehyde  (cytosol)
   Genes: WP_030168803.1

7. FMN dependent monooxygenase  sulfoacetate (FDMO5_1)
   O2 + Flavin mononucleotide reduced + Sulfoacetate → FMN + Glyoxylate + H+ + H2O + Sulfite  (cytosol)
   Genes: WP_030168803.1

8. FMN dependent monooxygenase  isethionate (FDMO6_1)
   O2 + Flavin mononucleotide reduced + Isethionate → FMN + Glycolaldehyde + H+ + H2O + Sulfite  (cytosol)
   Genes: WP_030168803.1